L-phenylalanine biosynthesis in Nostoc commune NIES-4072

Class: Amino-acid biosynthesis. Proteins placed by automatic annotation (unreviewed entries).

Sub-pathway: phenylpyruvate from prephenate
Step 1 of 1: prephenate dehydratase (EC 4.2.1.51). Genes: pheA (NIES4072_49270, A0A2R5FYD3)
  prephenate + H(+) = 3-phenylpyruvate + CO2 + H2O [RHEA:21648]
